Fatty acid biosynthesis in Cryptosporangium aurantiacum

Class: Lipid metabolism. Proteins placed by automatic annotation (unreviewed entries).

Member: beta-ketoacyl-[acyl-carrier-protein] synthase III (EC 2.3.1.180). Genes: fabH (SAMN05443668_108253, A0A1M7R8R8)
  malonyl-[ACP] + acetyl-CoA + H(+) = 3-oxobutanoyl-[ACP] + CO2 + CoA [RHEA:12080]
Member: beta-ketoacyl-[acyl-carrier-protein] synthase I (EC 2.3.1.41); beta-ketoacyl-[acyl-carrier-protein] synthase II (EC 2.3.1.179). Genes: SAMN05443668_12249 (A0A1M7RMA0)
  a fatty acyl-[ACP] + malonyl-[ACP] + H(+) = a 3-oxoacyl-[ACP] + holo-[ACP] + CO2 [RHEA:22836]
  (9Z)-hexadecenoyl-[ACP] + malonyl-[ACP] + H(+) = 3-oxo-(11Z)-octadecenoyl-[ACP] + holo-[ACP] + CO2 [RHEA:55040]
Other members. Genes: acpP (SAMN05443668_108254, A0A1M7R8A7), acpP (SAMN05443668_12252, A0A1M7RM29)
